Organism: Ananas comosus
Source: MapMan bin assignment (PLAZA 5.0)

Genes assigned to this bin (1):
- LOC109726685 (2-Cys peroxiredoxin BAS1, chloroplastic)

MapMan bin: Redox homeostasis > thiol-based redox regulation > peroxiredoxin activities > typical 2-Cys peroxiredoxin (2-CysPrx)
Identifier: 10.4.2.1
Parent bin: Redox homeostasis > thiol-based redox regulation > peroxiredoxin activities
